Kinesins

Organism: Bos taurus
Source: Reactome R-BTA-983189; GO: microtubule-based movement (GO:0007018)

Inferred computationally, by protein orthology, from the curated human pathway; names of forms and residue numbers follow that pathway's proteins.

PMID: 20930137, 18626067, 19851335, 15479732

Parent pathway: Factors involved in megakaryocyte development and platelet production

Steps (the source gives no order):

Step 1. Kinesin-13 is a dimer
2 KIF2B → KIF2B dimer
Location: cytosol
Where:
  KIF2B dimer = complex of 2 KIF2B
PMID: 9989498, 17538014, 7822426

Step 2. Kinesin-6 and RACGAP1 form the heterotetrameric complex centralspindlin
2 Kinesin-6 + 2 RACGAP1 → Centralspindlin
Location: cytosol
Where:
  Kinesin-6 = any of F6RPS1, KIF20A
  Centralspindlin = complex of 2 Kinesin-6, 2 RACGAP1
PMID: 1406973, 11782313

Step 3. Kinesin-7 is a dimer
2 CENPE → CENP-E dimer
Location: cytosol
Where:
  CENP-E dimer = complex of 2 CENPE
PMID: 2022189, 12361599, 18342609, 8743943

Step 4. Kinesin-1 is a heterotetramer
2 KLC1,KLC2,KLC3,KLC4 + 2 Kinesin-1 heavy chain → Kinesin-1
Location: cytosol
Where:
  KLC1,KLC2,KLC3,KLC4 = any of KLC1, KLC2, KLC3, KLC4
  Kinesin-1 heavy chain = any of KIF5A, KIF5B
  Kinesin-1 = complex of 2 KLC1,KLC2,KLC3,KLC4, 2 Kinesin-1 heavy chain
PMID: 20547877, 3134048, 1607388, 3130248

Step 5. Kinesin-5 is a homotetramer
4 KIF11 → Kinesin-5 homotetramer
Location: cytosol
Where:
  Kinesin-5 homotetramer = complex of 4 KIF11
PMID: 15875026, 8548803, 17846176, 8083185

Step 6. Kinesin-3 is a dimer
2 E1BKE3 → KIF3A dimer
Location: cytosol
Where:
  KIF3A dimer = complex of 2 E1BKE3
PMID: 19338388, 9548721, 7528108, 7539720

Step 7. Chromokinesins form dimers
2 Chromokinesin monomers → Chromokinesin dimers
Location: cytosol
Where:
  Chromokinesin monomers = any of KIF4, KIF22
  KIF4 = any of F1MCP5(1-1232), F1MCP5(1-1234)
  Chromokinesin dimers = any of Kinesin-10, Kinesin-4 homodimers
  Kinesin-10 = complex of 2 KIF22
  Kinesin-4 homodimers = any of KIF4A homodimer, KIF4B homodimer
  KIF4A homodimer = complex of 2 F1MCP5(1-1232)
  KIF4B homodimer = complex of 2 F1MCP5(1-1234)
PMID: 15946846, 8599929, 7929562, 12606572, 15326200

Genes (15): CENPE, E1BKE3, F1MCP5, F6RPS1, KIF11, KIF20A, KIF22, KIF2B, KIF5A, KIF5B, KLC1, KLC2, KLC3, KLC4, RACGAP1